A KEGG organism pathway
Organism: Prauserella marina (Prokaryotes > Bacteria > Actinomycetota > Prauserella)
Genes are placed on KEGG's reference pathway by orthology. The organism may not use every step.

Reactions:
L-Selenocysteine => L-Alanine + Hydrogen selenide. L-Selenocysteine + Reduced acceptor <=> Hydrogen selenide + L-Alanine + Acceptor (R03599, EC 4.4.1.16). Catalysed by cysteine desulfurase / selenocysteine lyase: BAY61_19650.
Selenate => Adenylyl selenate. ATP + Selenate <=> Diphosphate + Adenylyl selenate (R04929, EC 2.7.7.4). Catalysed by bifunctional enzyme CysN/CysC: BAY61_27575; sulfate adenylyltransferase subunit 1: BAY61_09020; sulfate adenylyltransferase subunit 2: BAY61_09025, BAY61_27580.
L-Selenocysteine => L-Selenocystathionine. O-Phosphorylhomoserine + L-Selenocysteine <=> L-Selenocystathionine + Orthophosphate (R04944, EC 2.5.1.48). Catalysed by cystathionine gamma-synthase: BAY61_00265, BAY61_26700.
Selenohomocysteine => L-Selenomethionine. Selenohomocysteine + 5-Methyltetrahydropteroyltri-L-glutamate <=> L-Selenomethionine + Tetrahydropteroyltri-L-glutamate (R09365, EC 2.1.1.13, 2.1.1.14). Catalysed by 5-methyltetrahydrofolate--homocysteine methyltransferase: BAY61_12350, BAY61_22780; 5-methyltetrahydropteroyltriglutamate--homocysteine methyltransferase: BAY61_18605.
L-Selenomethionine => Selenomethionyl-tRNA(Met). ATP + L-Selenomethionine + tRNA(Met) <=> AMP + Diphosphate + Selenomethionyl-tRNA(Met) (R04773, EC 6.1.1.10). Catalysed by methionyl-tRNA synthetase: BAY61_27055.
L-Selenocysteine => L-Selenocystathionine. O-Succinyl-L-homoserine + L-Selenocysteine <=> L-Selenocystathionine + Succinate (R04946, EC 2.5.1.48). Catalysed by cystathionine gamma-synthase: BAY61_00265, BAY61_26700.
Selenite => Hydrogen selenide. Hydrogen selenide + 3 NADP+ + 3 H2O <=> Selenite + 3 NADPH + 5 H+ (R03596, EC 1.8.1.9). Catalysed by thioredoxin reductase (NADPH): BAY61_15615, BAY61_31650.
Methylselenic acid => Methaneselenol. 2 NADPH + 2 H+ + Methylselenic acid <=> 2 NADP+ + 2 H2O + Methaneselenol (R09372, EC 1.8.1.9). Catalysed by thioredoxin reductase (NADPH): BAY61_15615, BAY61_31650.

This pathway is Selenocompound metabolism - Prauserella marina.
KEGG pathway pmad00450
Class: Metabolism > Metabolism of other amino acids
